Organism: Aquilegia oxysepala
Source: MapMan bin assignment (PLAZA 5.0)

Genes assigned to this bin (1):
- Aqoxy6G01118

MapMan bin: Protein modification > phosphorylation > TKL protein kinase superfamily > protein kinase (LRR-XIV)
Identifier: 18.4.1.14
Parent bin: Protein modification > phosphorylation > TKL protein kinase superfamily
